Organism: Oryza punctata
Source: OpunctataCyc enzyme list, placed on PMN pathways by enzyme name (computationally predicted pathway/genome database)

Steps:
1. aldehydo-D-ribose 5-phosphate + D-glyceraldehyde 3-phosphate + L-glutamine => H+ + pyridoxal 5'-phosphate + L-glutamate + phosphate + 3 H2O (EC 4.3.3.6)
   enzyme: pyridoxal 5'-phosphate synthase, encoded by OPUNC08G14380, OPUNC10G00040, OPUNC02G01840, OPUNC11G20170, OPUNC07G00010

Genes (5): OPUNC08G14380, OPUNC10G00040, OPUNC02G01840, OPUNC11G20170, OPUNC07G00010

Pathway name: pyridoxal 5'-phosphate biosynthesis II

Identifier: PWY-6466
Synonyms: vitamin B6 biosynthesis
Pathway class: Vitamin B6 Biosynthesis
Linked pathways: pyridoxal 5'-phosphate -> 4-amino-2-methyl-5-diphosphomethylpyrimidine biosynthesis II; D-glyceraldehyde 3-phosphate -> Glycolysis; D-ribose 5-phosphate -> pentose phosphate pathway (non-oxidative branch); L-glutamine -> L-glutamine biosynthesis I
Evidence in the reference record: experimental
References: PMID 20919991, 15771487, 16157873, 19523954, 14764090, 12271461, 12649274, 9791124

Summary (from the reference record of this pathway):
Pyridoxal-5'-phosphate (PLP, vitamin B6) is an essential cofactor in all living systems [PMID 7748903]. It plays an important role in amino acid and carbohydrate metabolism and has also been implicated in singlet oxygen resistance [PMID 11701851]. Some anaerobic bacteria, such as E. coli, synthsize pyridoxal 5'-phosphate from D-erythrose-4-phosphate and 1-deoxy-D-xylulose 5-phosphate in a multistep pathway, as described in pyridoxal 5'-phosphate biosynthesis I in MetaCyc. However, most bacteria, as well as archaebacteria, fungi, and plants synthesize PLP in a single complex reaction, as described in here. The reaction is catalyzed by the pyridoxal 5'-phosphate synthase complex, a dimeric complex that includes two different subunits [PMID 16030023]. The glutamine hydrolase subunit (encoded by pdxT) catalyzes the hydrolysis of L-glutamine, producing L-glutamate and ammonia [PMID 14585832]. The ammonia is not released from the enzyme - instead, it is channeled to the active site of the synthase subunit (pdxS) by a 100Å tunnel. The synthase subunit (Pdx1, pdxS) condenses the ammonium with D-ribose-5-phosphate and D-glyceraldehyde-3-phosphate in a complex series of reactions and produces pyridoxal 5'-phosphate [PMID 18271580]. The purified proteins have been used in vitro in a reconstituted system [PMID 15771487], and a detailed model for the enzyme's mechanism has been suggested [PMID 17189272, 18271580, 18260082, 18516049].
